XMP biosynthesis via de novo pathway in Actinoplanes philippinensis

Class: Purine metabolism. Proteins placed by automatic annotation (unreviewed entries).

Sub-pathway: XMP from IMP
Step 1 of 1: IMP dehydrogenase (EC 1.1.1.205). Genes: guaB (SAMN05421541_110210, A0A1I2ILT6)
  IMP + NAD(+) + H2O = XMP + NADH + H(+) [RHEA:11708]
